phaeogem Hapterophycus canaliculatus MALE, a genome-scale metabolic model of Hapterophycus canaliculatus: subsystems with one or two reactions (part 20 of 23)

glycine betaine biosynthesis V (from glycine)
1. S-adenosyl-L-methionine:N,N-dimethylglycine N-methyltransferase (RXN-9680)
   S-adenosyl-L-methionine + N,N-dimethylglycine → S-adenosyl-L-homocysteine + H+ + glycine betaine  (cytosol)
   Genes: H_canaliculatus_M_contigs37914_1_1

glycine betaine biosynthesis IV (from glycine)
1. S-adenosyl-L-methionine:N,N-dimethylglycine N-methyltransferase (RXN-9680)
   S-adenosyl-L-methionine + N,N-dimethylglycine → S-adenosyl-L-homocysteine + H+ + glycine betaine  (cytosol)
   Genes: H_canaliculatus_M_contigs37914_1_1

dimethylsulfoniopropanoate biosynthesis I (Wollastonia)
1. RXN-9758
   dimethyl(3-oxopropyl)sulfanium + H2O + NAD+ → dimethylsulfoniopropanoate + NADH + 2 H+  (cytosol)
   Genes: (H_canaliculatus_M_contigs5431_1_1) or (H_canaliculatus_M_contigs69244_1_1 and H_canaliculatus_M_contigs10575_1_1 and H_canaliculatus_M_contigs14629_1_1) or (H_canaliculatus_M_contigs69244_1_1 and H_canaliculatus_M_contigs14629_1_1) or (H_canaliculatus_M_contigs5431_1_1 and H_canaliculatus_M_contigs19065_1_1) or (H_canaliculatus_M_contigs272_2_1) or (H_canaliculatus_M_contigs19065_1_1 and H_canaliculatus_M_contigs5431_1_1 and H_canaliculatus_M_contigs10575_1_1 and H_canaliculatus_M_contigs69244_1_1 and H_canaliculatus_M_contigs14629_1_1)

dimethylsulfoniopropanoate biosynthesis II (Spartina)
1. RXN-9758
   dimethyl(3-oxopropyl)sulfanium + H2O + NAD+ → dimethylsulfoniopropanoate + NADH + 2 H+  (cytosol)
   Genes: (H_canaliculatus_M_contigs5431_1_1) or (H_canaliculatus_M_contigs69244_1_1 and H_canaliculatus_M_contigs10575_1_1 and H_canaliculatus_M_contigs14629_1_1) or (H_canaliculatus_M_contigs69244_1_1 and H_canaliculatus_M_contigs14629_1_1) or (H_canaliculatus_M_contigs5431_1_1 and H_canaliculatus_M_contigs19065_1_1) or (H_canaliculatus_M_contigs272_2_1) or (H_canaliculatus_M_contigs19065_1_1 and H_canaliculatus_M_contigs5431_1_1 and H_canaliculatus_M_contigs10575_1_1 and H_canaliculatus_M_contigs69244_1_1 and H_canaliculatus_M_contigs14629_1_1)

arsenate detoxification III
1. arsenate reductase (glutaredoxin) (RXN-982)
   arsenate + glutathione + a reduced glutaredoxin + 2 H+ → arsenous acid + a [glutaredoxin]-glutathione disulfide + H2O  (cytosol)
   Genes: (H_canaliculatus_M_contigs2718_1_1) or (H_canaliculatus_M_contigs31323_1_1) or (H_canaliculatus_M_contigs7051_1_1)

cardenolide glucosides biosynthesis
1. RXN-9821
   UDP-α-D-glucose + digitoxigenin → (digitoxigenin-3β-yl)-β-D-glucoside + UDP + H+  (cytosol)
   Genes: H_canaliculatus_M_contigs26073_1_1

alginate biosynthesis II (bacterial)
1. RXN-9839
   mannuronan → alginate  (cytosol)
   Genes: (H_canaliculatus_M_contigs8814_1_1) or (H_canaliculatus_M_contigs2297_1_1) or (H_canaliculatus_M_contigs1954_1_1) or (H_canaliculatus_M_contigs22480_1_1) or (H_canaliculatus_M_contigs24064_1_1) or (H_canaliculatus_M_contigs8619_1_1) or (H_canaliculatus_M_contigs21016_1_1)

alginate biosynthesis I (algal)
1. RXN-9839
   mannuronan → alginate  (cytosol)
   Genes: (H_canaliculatus_M_contigs8814_1_1) or (H_canaliculatus_M_contigs2297_1_1) or (H_canaliculatus_M_contigs1954_1_1) or (H_canaliculatus_M_contigs22480_1_1) or (H_canaliculatus_M_contigs24064_1_1) or (H_canaliculatus_M_contigs8619_1_1) or (H_canaliculatus_M_contigs21016_1_1)

3,5-dichlorocatechol degradation
1. rxn03801 (RXN-9857)
   2-chloro-cis-dienelactone + H2O → H+ + 2-chloromaleylacetate  (cytosol)
   Genes: (H_canaliculatus_M_contigs13370_2_1) or (H_canaliculatus_M_contigs14278_2_1) or (H_canaliculatus_M_contigs675_1_1) or (H_canaliculatus_M_contigs6403_1_1) or (H_canaliculatus_M_contigs14278_2_1 and H_canaliculatus_M_contigs48507_1_1) or (H_canaliculatus_M_contigs65985_1_1 and H_canaliculatus_M_contigs14278_2_1 and H_canaliculatus_M_contigs48507_1_1) or (H_canaliculatus_M_contigs65985_1_1)

3-chlorocatechol degradation I (ortho)
1. 4-carboxymethylenebut-2-en-4-olide lactonohydrolase (RXN-9868)
   trans-dienelactone + H2O → H+ + 2-maleylacetate  (cytosol)
   Genes: (H_canaliculatus_M_contigs13370_2_1) or (H_canaliculatus_M_contigs14278_2_1) or (H_canaliculatus_M_contigs675_1_1) or (H_canaliculatus_M_contigs6403_1_1) or (H_canaliculatus_M_contigs14278_2_1 and H_canaliculatus_M_contigs48507_1_1) or (H_canaliculatus_M_contigs65985_1_1 and H_canaliculatus_M_contigs14278_2_1 and H_canaliculatus_M_contigs48507_1_1) or (H_canaliculatus_M_contigs65985_1_1)

4,5-dichlorocatechol degradation
1. RXN-9887
   5-chloro-trans-dienelactone + H2O → 5-chloromaleylacetate + H+  (cytosol)
   Genes: (H_canaliculatus_M_contigs675_1_1) or (H_canaliculatus_M_contigs6403_1_1) or (H_canaliculatus_M_contigs14278_2_1) or (H_canaliculatus_M_contigs14278_2_1 and H_canaliculatus_M_contigs48507_1_1) or (H_canaliculatus_M_contigs13370_2_1) or (H_canaliculatus_M_contigs65985_1_1 and H_canaliculatus_M_contigs14278_2_1 and H_canaliculatus_M_contigs48507_1_1) or (H_canaliculatus_M_contigs65985_1_1)

3,4,6-trichlorocatechol degradation
1. 4-carboxymethylenebut-2-en-4-olide lactonohydrolase (RXN-9890)
   2,5-dichloro-trans-dienelactone + H2O → 2,5-dichloromaleylacetate + H+  (cytosol)
   Genes: (H_canaliculatus_M_contigs14278_2_1) or (H_canaliculatus_M_contigs675_1_1) or (H_canaliculatus_M_contigs13370_2_1) or (H_canaliculatus_M_contigs6403_1_1) or (H_canaliculatus_M_contigs65985_1_1 and H_canaliculatus_M_contigs14278_2_1 and H_canaliculatus_M_contigs48507_1_1) or (H_canaliculatus_M_contigs65985_1_1) or (H_canaliculatus_M_contigs14278_2_1 and H_canaliculatus_M_contigs48507_1_1)

chlorosalicylate degradation
1. 4-chlorosalicylate monooxygenase (RXN-9912)
   2 H+ + 4-chlorosalicylate + dioxygen + NADH → 4-chlorocatechol + CO2 + H2O + NAD+  (cytosol)
   Genes: (H_canaliculatus_M_contigs22823_1_1) or (H_canaliculatus_M_contigs14522_2_1) or (H_canaliculatus_M_contigs11920_1_1) or (H_canaliculatus_M_contigs17934_1_3 and H_canaliculatus_M_contigs74399_1_1 and H_canaliculatus_M_contigs9745_1_1) or (H_canaliculatus_M_contigs7783_1_1) or (H_canaliculatus_M_contigs61204_1_1)
2. 5-chlorosalicylate 1-monooxygenase (RXN-9914)
   NADH + 2 H+ + 5-chlorosalicylate + dioxygen → 4-chlorocatechol + H2O + CO2 + NAD+  (cytosol)
   Genes: (H_canaliculatus_M_contigs11920_1_1) or (H_canaliculatus_M_contigs22823_1_1) or (H_canaliculatus_M_contigs14522_2_1) or (H_canaliculatus_M_contigs17934_1_3 and H_canaliculatus_M_contigs74399_1_1 and H_canaliculatus_M_contigs9745_1_1) or (H_canaliculatus_M_contigs7783_1_1) or (H_canaliculatus_M_contigs61204_1_1)

CMP-N-acetylneuraminate biosynthesis II (bacteria)
1. RXN-9987
   UDP-N-acetyl-α-D-glucosamine + H2O → N-acetyl-α-D-mannosamine + UDP + H+  (cytosol)
   Genes: H_canaliculatus_M_contigs11882_1_1

queuosine biosynthesis III (queuosine salvage)
1. Q-insertase (RXN0-1321)
   a guanine34 in tRNA + preQ1 → a 7-aminomethyl-7-deazaguanosine34 in tRNA + guanine  (cytosol)
   Genes: (H_canaliculatus_M_contigs52047_1_1 and H_canaliculatus_M_contigs30621_1_1) or (H_canaliculatus_M_contigs52047_1_1) or (H_canaliculatus_M_contigs5614_1_1) or (H_canaliculatus_M_contigs52047_1_1 and H_canaliculatus_M_contigs5614_1_1 and H_canaliculatus_M_contigs30621_1_1) or (H_canaliculatus_M_contigs30621_1_1)

queuosine biosynthesis
1. queuine:NADP+ oxidoreductase (RXN0-4022)
   preQ0 + 2 NADPH + 3 H+ → preQ1 + 2 NADP+  (cytosol)
   Genes: H_canaliculatus_M_contigs16257_1_1
2. Q-insertase (RXN0-1321)
   a guanine34 in tRNA + preQ1 → a 7-aminomethyl-7-deazaguanosine34 in tRNA + guanine  (cytosol)
   Genes: (H_canaliculatus_M_contigs52047_1_1 and H_canaliculatus_M_contigs30621_1_1) or (H_canaliculatus_M_contigs52047_1_1) or (H_canaliculatus_M_contigs5614_1_1) or (H_canaliculatus_M_contigs52047_1_1 and H_canaliculatus_M_contigs5614_1_1 and H_canaliculatus_M_contigs30621_1_1) or (H_canaliculatus_M_contigs30621_1_1)

polymyxin resistance
1. rxn07474 (RXN0-1863)
   UDP-4-amino-4-deoxy-β-L-arabinopyranose + 2-oxoglutarate ⇌ L-glutamate + UDP-β-L-threo-pentapyranos-4-ulose  (cytosol)
   Genes: H_canaliculatus_M_contigs2697_1_1 and H_canaliculatus_M_contigs9083_2_1

DIBOA-glucoside biosynthesis
1. indole-3-glycerol-phosphate lyase (RXN0-2381)
   (1S,2R)-1-C-(indol-3-yl)glycerol 3-phosphate ⇌ indole + D-glyceraldehyde 3-phosphate  (cytosol)
   Genes: (H_canaliculatus_M_contigs54051_1_1 and H_canaliculatus_M_contigs22488_1_1 and H_canaliculatus_M_contigs59094_1_1) or (H_canaliculatus_M_contigs51697_1_1) or (H_canaliculatus_M_contigs24899_1_2) or (H_canaliculatus_M_contigs40261_1_1) or (H_canaliculatus_M_contigs18417_1_1 and H_canaliculatus_M_contigs16481_1_1 and H_canaliculatus_M_contigs51697_1_1 and H_canaliculatus_M_contigs25605_1_1) or (H_canaliculatus_M_contigs24600_1_1) or (H_canaliculatus_M_contigs16481_1_1 and H_canaliculatus_M_contigs25605_1_1) or (H_canaliculatus_M_contigs25605_1_1) or (H_canaliculatus_M_contigs49933_1_1) or (H_canaliculatus_M_contigs16481_1_1 and H_canaliculatus_M_contigs25605_1_1 and H_canaliculatus_M_contigs49933_1_1 and H_canaliculatus_M_contigs24899_1_2 and H_canaliculatus_M_contigs18417_1_1 and H_canaliculatus_M_contigs5312_1_1 and H_canaliculatus_M_contigs51697_1_1) or (H_canaliculatus_M_contigs36000_1_1) or (H_canaliculatus_M_contigs36000_1_1 and H_canaliculatus_M_contigs59094_1_1 and H_canaliculatus_M_contigs54051_1_1 and H_canaliculatus_M_contigs40261_1_1 and H_canaliculatus_M_contigs22488_1_1) or (H_canaliculatus_M_contigs49933_1_1 and H_canaliculatus_M_contigs5312_1_1 and H_canaliculatus_M_contigs24899_1_2) or (H_canaliculatus_M_contigs36000_1_1 and H_canaliculatus_M_contigs54051_1_1 and H_canaliculatus_M_contigs22488_1_1 and H_canaliculatus_M_contigs59094_1_1) or (H_canaliculatus_M_contigs18417_1_1 and H_canaliculatus_M_contigs51697_1_1) or (H_canaliculatus_M_contigs36000_1_1 and H_canaliculatus_M_contigs59094_1_1 and H_canaliculatus_M_contigs24600_1_1 and H_canaliculatus_M_contigs54051_1_1 and H_canaliculatus_M_contigs40261_1_1 and H_canaliculatus_M_contigs22488_1_1) or (H_canaliculatus_M_contigs59094_1_1)

two-component alkanesulfonate monooxygenase
1. SsuD (RXN0-280)
   an alkylsulfonate + FMNH2 + dioxygen → an aldehyde + sulfite + H2O + FMN + 2 H+  (cytosol)
   Genes: H_canaliculatus_M_contigs72520_1_1

taurine degradation IV
1. Taurine, 2-oxoglutarate:O2 oxidoreductase (sulfite-forming) (RXN0-299)
   taurine + 2-oxoglutarate + dioxygen → H+ + sulfite + 2-aminoacetaldehyde + succinate + CO2  (cytosol)
   Genes: (H_canaliculatus_M_contigs8394_1_3) or (H_canaliculatus_M_contigs92_8_1)

pyrimidine ribonucleosides salvage III
1. Cytidine ribohydrolase (RXN0-361)
   cytidine + H2O → D-ribofuranose + cytosine  (cytosol)
   Genes: H_canaliculatus_M_contigs9531_1_1

pyruvate fermentation to acetate VIII
1. Acetaldehyde:NADP+ oxidoreductase (RXN0-3962)
   acetaldehyde + NADP+ + H2O → acetate + NADPH + 2 H+  (cytosol)
   Genes: H_canaliculatus_M_contigs69122_2_1

methylglyoxal degradation III
1. alditol:NADP+ 1-oxidoreductase (RXN0-4281)
   H+ + methylglyoxal + NADPH → hydroxyacetone + NADP+  (cytosol)
   Genes: (H_canaliculatus_M_contigs21453_1_1) or (H_canaliculatus_M_contigs6492_1_1) or (H_canaliculatus_M_contigs38_3_1) or (H_canaliculatus_M_contigs21453_1_1 and H_canaliculatus_M_contigs3154_1_2 and H_canaliculatus_M_contigs21495_2_1 and H_canaliculatus_M_contigs21495_1_1) or (H_canaliculatus_M_contigs6492_1_1 and H_canaliculatus_M_contigs33085_1_1) or (H_canaliculatus_M_contigs15005_2_1) or (H_canaliculatus_M_contigs3966_1_1) or (H_canaliculatus_M_contigs3154_1_2 and H_canaliculatus_M_contigs21495_2_1) or (H_canaliculatus_M_contigs21495_1_1) or (H_canaliculatus_M_contigs2800_2_1 and H_canaliculatus_M_contigs3002_1_1) or (H_canaliculatus_M_contigs33085_1_1) or (H_canaliculatus_M_contigs21495_2_1 and H_canaliculatus_M_contigs2800_2_1 and H_canaliculatus_M_contigs3002_1_1 and H_canaliculatus_M_contigs3154_1_2 and H_canaliculatus_M_contigs21453_1_1 and H_canaliculatus_M_contigs21495_1_1) or (H_canaliculatus_M_contigs54715_1_1) or (H_canaliculatus_M_contigs38_3_1 and H_canaliculatus_M_contigs25596_3_1 and H_canaliculatus_M_contigs1475_1_3)

detoxification of reactive carbonyls in chloroplasts
1. alditol:NADP+ 1-oxidoreductase (RXN0-4281)
   H+ + methylglyoxal + NADPH → hydroxyacetone + NADP+  (cytosol)
   Genes: (H_canaliculatus_M_contigs21453_1_1) or (H_canaliculatus_M_contigs6492_1_1) or (H_canaliculatus_M_contigs38_3_1) or (H_canaliculatus_M_contigs21453_1_1 and H_canaliculatus_M_contigs3154_1_2 and H_canaliculatus_M_contigs21495_2_1 and H_canaliculatus_M_contigs21495_1_1) or (H_canaliculatus_M_contigs6492_1_1 and H_canaliculatus_M_contigs33085_1_1) or (H_canaliculatus_M_contigs15005_2_1) or (H_canaliculatus_M_contigs3966_1_1) or (H_canaliculatus_M_contigs3154_1_2 and H_canaliculatus_M_contigs21495_2_1) or (H_canaliculatus_M_contigs21495_1_1) or (H_canaliculatus_M_contigs2800_2_1 and H_canaliculatus_M_contigs3002_1_1) or (H_canaliculatus_M_contigs33085_1_1) or (H_canaliculatus_M_contigs21495_2_1 and H_canaliculatus_M_contigs2800_2_1 and H_canaliculatus_M_contigs3002_1_1 and H_canaliculatus_M_contigs3154_1_2 and H_canaliculatus_M_contigs21453_1_1 and H_canaliculatus_M_contigs21495_1_1) or (H_canaliculatus_M_contigs54715_1_1) or (H_canaliculatus_M_contigs38_3_1 and H_canaliculatus_M_contigs25596_3_1 and H_canaliculatus_M_contigs1475_1_3)

candicidin biosynthesis
1. RXN0-5055
   acetyl-CoA + a [carboxyl-carrier protein dimer]-N6-carboxybiotinyl-L-lysine → malonyl-CoA + a [biotin carboxyl-carrier-protein dimer]-N6-biotinyl-L-lysine  (cytosol)
   Genes: (H_canaliculatus_M_contigs56274_1_1 and H_canaliculatus_M_contigs40462_1_1) or (H_canaliculatus_M_contigs61610_1_1) or (H_canaliculatus_M_contigs30483_1_1 and H_canaliculatus_M_contigs57033_1_1 and H_canaliculatus_M_contigs71776_1_1) or (H_canaliculatus_M_contigs22836_1_2) or (H_canaliculatus_M_contigs15697_1_2) or (H_canaliculatus_M_contigs24468_2_1) or (H_canaliculatus_M_contigs22475_2_2) or (H_canaliculatus_M_contigs49015_1_1) or (H_canaliculatus_M_contigs55391_1_1) or (H_canaliculatus_M_contigs66720_1_1) or (H_canaliculatus_M_contigs543_1_1) or (H_canaliculatus_M_contigs1142_1_1) or (H_canaliculatus_M_contigs61839_1_1) or (H_canaliculatus_M_contigs35225_1_1) or (H_canaliculatus_M_contigs30041_1_1) or (H_canaliculatus_M_contigs4212_2_1) or (H_canaliculatus_M_contigs19577_1_1) or (H_canaliculatus_M_contigs21888_1_1) or (H_canaliculatus_M_contigs11784_1_1) or (H_canaliculatus_M_contigs70762_1_1) or (H_canaliculatus_M_contigs42479_1_1 and H_canaliculatus_M_contigs53428_1_2) or (H_canaliculatus_M_contigs20823_1_2 and H_canaliculatus_M_contigs49015_1_1 and H_canaliculatus_M_contigs4212_2_1) or (H_canaliculatus_M_contigs1_1_1) or (H_canaliculatus_M_contigs11588_1_3 and H_canaliculatus_M_contigs15697_1_2) or (H_canaliculatus_M_contigs55174_1_1) or (H_canaliculatus_M_contigs21888_1_1 and H_canaliculatus_M_contigs44921_1_1 and H_canaliculatus_M_contigs61610_1_1 and H_canaliculatus_M_contigs20098_1_2 and H_canaliculatus_M_contigs14238_1_2) or (H_canaliculatus_M_contigs56274_1_1 and H_canaliculatus_M_contigs22836_1_2 and H_canaliculatus_M_contigs66720_1_1 and H_canaliculatus_M_contigs40462_1_1) or (H_canaliculatus_M_contigs48212_1_1 and H_canaliculatus_M_contigs16180_1_1 and H_canaliculatus_M_contigs33032_1_1) or (H_canaliculatus_M_contigs11588_1_3) or (H_canaliculatus_M_contigs10421_1_1) or (H_canaliculatus_M_contigs19577_1_1 and H_canaliculatus_M_contigs42479_1_1 and H_canaliculatus_M_contigs53428_1_2) or (H_canaliculatus_M_contigs20823_1_2) or (H_canaliculatus_M_contigs53428_1_2) or (H_canaliculatus_M_contigs14238_1_2) or (H_canaliculatus_M_contigs24832_1_1) or (H_canaliculatus_M_contigs57033_1_1) or (H_canaliculatus_M_contigs40462_1_1) or (H_canaliculatus_M_contigs20098_1_2 and H_canaliculatus_M_contigs61610_1_1) or (H_canaliculatus_M_contigs21164_1_2) or (H_canaliculatus_M_contigs56274_1_1) or (H_canaliculatus_M_contigs31742_1_1) or (H_canaliculatus_M_contigs30483_1_1) or (H_canaliculatus_M_contigs42479_1_1) or (H_canaliculatus_M_contigs44921_1_1 and H_canaliculatus_M_contigs20098_1_2 and H_canaliculatus_M_contigs61610_1_1) or (H_canaliculatus_M_contigs14821_1_3) or (H_canaliculatus_M_contigs36098_1_1) or (H_canaliculatus_M_contigs20098_1_2) or (H_canaliculatus_M_contigs49015_1_1 and H_canaliculatus_M_contigs4212_2_1) or (H_canaliculatus_M_contigs3971_1_1) or (H_canaliculatus_M_contigs46828_1_1 and H_canaliculatus_M_contigs18520_1_1) or (H_canaliculatus_M_contigs53369_1_1) or (H_canaliculatus_M_contigs1142_1_1 and H_canaliculatus_M_contigs22475_2_2) or (H_canaliculatus_M_contigs24832_1_1 and H_canaliculatus_M_contigs11784_1_1 and H_canaliculatus_M_contigs61839_1_1 and H_canaliculatus_M_contigs14238_1_2 and H_canaliculatus_M_contigs51712_1_1 and H_canaliculatus_M_contigs30041_1_1 and H_canaliculatus_M_contigs57033_1_1 and H_canaliculatus_M_contigs30483_1_1 and H_canaliculatus_M_contigs71776_1_1 and H_canaliculatus_M_contigs70762_1_1 and H_canaliculatus_M_contigs21164_1_2 and H_canaliculatus_M_contigs55391_1_1 and H_canaliculatus_M_contigs61610_1_1 and H_canaliculatus_M_contigs20098_1_2 and H_canaliculatus_M_contigs11588_1_3 and H_canaliculatus_M_contigs36098_1_1 and H_canaliculatus_M_contigs15697_1_2 and H_canaliculatus_M_contigs21888_1_1 and H_canaliculatus_M_contigs44921_1_1) or (H_canaliculatus_M_contigs22836_1_2 and H_canaliculatus_M_contigs56274_1_1 and H_canaliculatus_M_contigs31742_1_1 and H_canaliculatus_M_contigs66720_1_1 and H_canaliculatus_M_contigs40462_1_1) or (H_canaliculatus_M_contigs44921_1_1)

lipoate biosynthesis and incorporation II
1. RXN0-5098
   ATP + a [lipoyl-carrier protein]-L-lysine + octanoate → a [lipoyl-carrier protein] N6-octanoyl-L-lysine + AMP + diphosphate + H+  (cytosol)
   Genes: (H_canaliculatus_M_contigs6120_1_1 and H_canaliculatus_M_contigs21193_1_1 and H_canaliculatus_M_contigs2691_1_1 and H_canaliculatus_M_contigs53216_1_1) or (H_canaliculatus_M_contigs6120_1_1 and H_canaliculatus_M_contigs21193_1_1 and H_canaliculatus_M_contigs53216_1_1) or (H_canaliculatus_M_contigs27184_1_1) or (H_canaliculatus_M_contigs21193_1_1) or (H_canaliculatus_M_contigs8912_1_1) or (H_canaliculatus_M_contigs53216_1_1) or (H_canaliculatus_M_contigs16047_1_1 and H_canaliculatus_M_contigs6893_1_1) or (H_canaliculatus_M_contigs48130_1_1 and H_canaliculatus_M_contigs3695_1_1 and H_canaliculatus_M_contigs5106_1_1 and H_canaliculatus_M_contigs39121_1_1 and H_canaliculatus_M_contigs37072_1_1 and H_canaliculatus_M_contigs63283_1_1 and H_canaliculatus_M_contigs7155_1_1 and H_canaliculatus_M_contigs7986_1_1 and H_canaliculatus_M_contigs19661_1_1 and H_canaliculatus_M_contigs5337_1_1 and H_canaliculatus_M_contigs16744_1_1 and H_canaliculatus_M_contigs20515_1_1 and H_canaliculatus_M_contigs7703_2_1 and H_canaliculatus_M_contigs1221_1_1 and H_canaliculatus_M_contigs10816_1_1 and H_canaliculatus_M_contigs36458_1_2 and H_canaliculatus_M_contigs42713_1_1 and H_canaliculatus_M_contigs26722_1_1 and H_canaliculatus_M_contigs16167_1_1) or (H_canaliculatus_M_contigs500_1_1) or (H_canaliculatus_M_contigs45222_1_1) or (H_canaliculatus_M_contigs17753_1_1) or (H_canaliculatus_M_contigs4291_2_1) or (H_canaliculatus_M_contigs20515_1_1) or (H_canaliculatus_M_contigs3132_1_1) or (H_canaliculatus_M_contigs65904_1_1) or (H_canaliculatus_M_contigs4446_1_1)
2. LS (RXN0-949)
   2 S-adenosyl-L-methionine + a [lipoyl-carrier protein] N6-octanoyl-L-lysine + an [Fe-S] cluster scaffold protein carrying a [4Fe-4S]+2 cluster + 6 H+ + 2 a reduced ferredoxin [iron-sulfur] cluster → a [lipoyl-carrier protein]-N6-[(R)-dihydrolipoyl]-L-lysine + 2 5'-deoxyadenosine + 2 L-methionine + an [Fe-S] cluster scaffold protein + 2 S2- + 4 Fe2+ + 2 an oxidized ferredoxin [iron-sulfur] cluster  (cytosol)
   Genes: (H_canaliculatus_M_contigs735_1_1 and H_canaliculatus_M_contigs1799_1_2) or (H_canaliculatus_M_contigs20819_1_1) or (H_canaliculatus_M_contigs45222_1_1) or (H_canaliculatus_M_contigs4672_1_2) or (H_canaliculatus_M_contigs65592_1_1 and H_canaliculatus_M_contigs679_3_2) or (H_canaliculatus_M_contigs25651_1_1) or (H_canaliculatus_M_contigs859_1_1) or (H_canaliculatus_M_contigs43572_1_2) or (H_canaliculatus_M_contigs500_1_1 and H_canaliculatus_M_contigs1873_1_1) or (H_canaliculatus_M_contigs4231_1_1) or (H_canaliculatus_M_contigs41357_1_1) or (H_canaliculatus_M_contigs4291_2_1) or (H_canaliculatus_M_contigs500_1_1) or (H_canaliculatus_M_contigs1601_1_1) or (H_canaliculatus_M_contigs2206_2_1) or (H_canaliculatus_M_contigs45222_1_1 and H_canaliculatus_M_contigs41357_1_1) or (H_canaliculatus_M_contigs20819_1_1 and H_canaliculatus_M_contigs71196_1_1 and H_canaliculatus_M_contigs3602_1_1 and H_canaliculatus_M_contigs49349_1_1) or (H_canaliculatus_M_contigs679_3_2) or (H_canaliculatus_M_contigs73220_1_1) or (H_canaliculatus_M_contigs25651_1_1 and H_canaliculatus_M_contigs40603_1_1) or (H_canaliculatus_M_contigs1601_1_1 and H_canaliculatus_M_contigs4231_1_1 and H_canaliculatus_M_contigs1799_1_2 and H_canaliculatus_M_contigs43572_1_2 and H_canaliculatus_M_contigs735_1_1) or (H_canaliculatus_M_contigs11152_1_1) or (H_canaliculatus_M_contigs19059_1_1)

cyanuric acid degradation I
1. cyanase (RXN0-5222)
   carbamate + 2 H+ → CO2 + ammonium  (cytosol)

uracil degradation III
1. cyanase (RXN0-5222)
   carbamate + 2 H+ → CO2 + ammonium  (cytosol)

urea degradation I
1. cyanase (RXN0-5222)
   carbamate + 2 H+ → CO2 + ammonium  (cytosol)

cyanate degradation
1. cyanase (RXN0-5222)
   carbamate + 2 H+ → CO2 + ammonium  (cytosol)
2. Carbonic acid hydro-lyase (RXN0-5224)
   hydrogencarbonate + H+ ⇌ CO2 + H2O  (cytosol)
   Genes: (H_canaliculatus_M_contigs12920_1_1 and H_canaliculatus_M_contigs18333_2_1 and H_canaliculatus_M_contigs16439_1_1) or (H_canaliculatus_M_contigs2526_1_1) or (H_canaliculatus_M_contigs40439_1_1) or (H_canaliculatus_M_contigs6124_1_2) or (H_canaliculatus_M_contigs35473_1_1) or (H_canaliculatus_M_contigs5138_1_1) or (H_canaliculatus_M_contigs33851_1_1) or (H_canaliculatus_M_contigs12920_1_1 and H_canaliculatus_M_contigs35473_1_1 and H_canaliculatus_M_contigs16439_1_1 and H_canaliculatus_M_contigs18333_2_1) or (H_canaliculatus_M_contigs12920_1_1 and H_canaliculatus_M_contigs16439_1_1) or (H_canaliculatus_M_contigs33851_1_1 and H_canaliculatus_M_contigs2526_1_1) or (H_canaliculatus_M_contigs16439_1_1) or (H_canaliculatus_M_contigs12920_1_1) or (H_canaliculatus_M_contigs45981_1_1)

cyanuric acid degradation II
1. cyanase (RXN0-5222)
   carbamate + 2 H+ → CO2 + ammonium  (cytosol)

muropeptide degradation
1. L-alanyl-gamma-glutamate epimerase (RXN0-5228)
   L-alanyl-D-glutamate ⇌ L-alanyl-L-glutamate  (cytosol)
   Genes: H_canaliculatus_M_contigs71563_1_1

glycerol-3-phosphate to cytochrome bo oxidase electron transfer
1. sn-glycerol 3-phosphate:ubiquinone oxidoreductase (RXN0-5260)
   a ubiquinone + sn-glycerol 3-phosphate → a ubiquinol + glycerone phosphate  (cytosol)
   Genes: (H_canaliculatus_M_contigs48551_1_1) or (H_canaliculatus_M_contigs9469_1_1) or (H_canaliculatus_M_contigs7685_1_1) or (H_canaliculatus_M_contigs26659_1_1) or (H_canaliculatus_M_contigs45232_1_1 and H_canaliculatus_M_contigs8673_2_1) or (H_canaliculatus_M_contigs43488_1_1 and H_canaliculatus_M_contigs48551_1_1) or (H_canaliculatus_M_contigs28273_1_1) or (H_canaliculatus_M_contigs75266_1_1 and H_canaliculatus_M_contigs43488_1_1 and H_canaliculatus_M_contigs26659_1_1 and H_canaliculatus_M_contigs48551_1_1) or (H_canaliculatus_M_contigs28273_1_1 and H_canaliculatus_M_contigs45232_1_1 and H_canaliculatus_M_contigs8673_2_1) or (H_canaliculatus_M_contigs8673_2_1 and H_canaliculatus_M_contigs28273_1_1 and H_canaliculatus_M_contigs45232_1_1 and H_canaliculatus_M_contigs9469_1_1)

L-fucose degradation II
1. RXN0-5298
   α-L-fucopyranose ⇌ β-L-fucopyranose  (cytosol)
   Genes: H_canaliculatus_M_contigs45135_1_1

fucose degradation
1. RXN0-5298
   α-L-fucopyranose ⇌ β-L-fucopyranose  (cytosol)
   Genes: H_canaliculatus_M_contigs45135_1_1

NADH to cytochrome bd oxidase electron transfer II
1. NADH dehydrogenase (ubiquinone-8 ) (RXN0-5330)
   a ubiquinone + NADH + H+ → a ubiquinol + NAD+  (cytosol)
   Genes: (H_canaliculatus_M_contigs98_1_1) or (H_canaliculatus_M_contigs9948_1_3) or (H_canaliculatus_M_contigs26953_1_1) or (H_canaliculatus_M_contigs22091_2_1) or (H_canaliculatus_M_contigs50611_1_1) or (H_canaliculatus_M_contigs3680_1_1) or (H_canaliculatus_M_contigs18432_3_1) or (H_canaliculatus_M_contigs9856_1_1) or (H_canaliculatus_M_contigs7049_1_1) or (H_canaliculatus_M_contigs38226_1_3 and H_canaliculatus_M_contigs27211_1_1) or (H_canaliculatus_M_contigs6248_1_1) or (H_canaliculatus_M_contigs19507_1_1) or (H_canaliculatus_M_contigs44576_1_1) or (H_canaliculatus_M_contigs70883_1_1 and H_canaliculatus_M_contigs47956_1_1) or (H_canaliculatus_M_contigs11808_2_1) or (H_canaliculatus_M_contigs3680_1_1 and H_canaliculatus_M_contigs16527_1_1) or (H_canaliculatus_M_contigs15448_1_1) or (H_canaliculatus_M_contigs27526_1_1 and H_canaliculatus_M_contigs18182_2_1 and H_canaliculatus_M_contigs55538_1_1 and H_canaliculatus_M_contigs62047_1_1) or (H_canaliculatus_M_contigs11669_1_1) or (H_canaliculatus_M_contigs18221_1_2) or (H_canaliculatus_M_contigs32303_2_1) or (H_canaliculatus_M_contigs1424_3_1) or (H_canaliculatus_M_contigs43024_2_1) or (H_canaliculatus_M_contigs27526_1_1) or (H_canaliculatus_M_contigs32919_1_1 and H_canaliculatus_M_contigs44805_1_1 and H_canaliculatus_M_contigs6995_2_1 and H_canaliculatus_M_contigs3091_2_1 and H_canaliculatus_M_contigs51590_1_1) or (H_canaliculatus_M_contigs2519_1_3) or (H_canaliculatus_M_contigs13974_2_1) or (H_canaliculatus_M_contigs3267_1_1) or (H_canaliculatus_M_contigs17669_1_1) or (H_canaliculatus_M_contigs61517_1_1 and H_canaliculatus_M_contigs10788_1_1) or (H_canaliculatus_M_contigs27462_1_1 and H_canaliculatus_M_contigs6248_1_1) or (H_canaliculatus_M_contigs38226_1_3 and H_canaliculatus_M_contigs17669_1_1 and H_canaliculatus_M_contigs27211_1_1) or (H_canaliculatus_M_contigs50611_1_1 and H_canaliculatus_M_contigs12150_3_1) or (H_canaliculatus_M_contigs16527_1_1) or (H_canaliculatus_M_contigs10630_2_1) or (H_canaliculatus_M_contigs25454_1_1) or (H_canaliculatus_M_contigs27211_1_1) or (H_canaliculatus_M_contigs27462_1_1) or (H_canaliculatus_M_contigs19507_1_1 and H_canaliculatus_M_contigs11669_1_1)

NADH to cytochrome bo oxidase electron transfer II
1. NADH dehydrogenase (ubiquinone-8 ) (RXN0-5330)
   a ubiquinone + NADH + H+ → a ubiquinol + NAD+  (cytosol)
   Genes: (H_canaliculatus_M_contigs98_1_1) or (H_canaliculatus_M_contigs9948_1_3) or (H_canaliculatus_M_contigs26953_1_1) or (H_canaliculatus_M_contigs22091_2_1) or (H_canaliculatus_M_contigs50611_1_1) or (H_canaliculatus_M_contigs3680_1_1) or (H_canaliculatus_M_contigs18432_3_1) or (H_canaliculatus_M_contigs9856_1_1) or (H_canaliculatus_M_contigs7049_1_1) or (H_canaliculatus_M_contigs38226_1_3 and H_canaliculatus_M_contigs27211_1_1) or (H_canaliculatus_M_contigs6248_1_1) or (H_canaliculatus_M_contigs19507_1_1) or (H_canaliculatus_M_contigs44576_1_1) or (H_canaliculatus_M_contigs70883_1_1 and H_canaliculatus_M_contigs47956_1_1) or (H_canaliculatus_M_contigs11808_2_1) or (H_canaliculatus_M_contigs3680_1_1 and H_canaliculatus_M_contigs16527_1_1) or (H_canaliculatus_M_contigs15448_1_1) or (H_canaliculatus_M_contigs27526_1_1 and H_canaliculatus_M_contigs18182_2_1 and H_canaliculatus_M_contigs55538_1_1 and H_canaliculatus_M_contigs62047_1_1) or (H_canaliculatus_M_contigs11669_1_1) or (H_canaliculatus_M_contigs18221_1_2) or (H_canaliculatus_M_contigs32303_2_1) or (H_canaliculatus_M_contigs1424_3_1) or (H_canaliculatus_M_contigs43024_2_1) or (H_canaliculatus_M_contigs27526_1_1) or (H_canaliculatus_M_contigs32919_1_1 and H_canaliculatus_M_contigs44805_1_1 and H_canaliculatus_M_contigs6995_2_1 and H_canaliculatus_M_contigs3091_2_1 and H_canaliculatus_M_contigs51590_1_1) or (H_canaliculatus_M_contigs2519_1_3) or (H_canaliculatus_M_contigs13974_2_1) or (H_canaliculatus_M_contigs3267_1_1) or (H_canaliculatus_M_contigs17669_1_1) or (H_canaliculatus_M_contigs61517_1_1 and H_canaliculatus_M_contigs10788_1_1) or (H_canaliculatus_M_contigs27462_1_1 and H_canaliculatus_M_contigs6248_1_1) or (H_canaliculatus_M_contigs38226_1_3 and H_canaliculatus_M_contigs17669_1_1 and H_canaliculatus_M_contigs27211_1_1) or (H_canaliculatus_M_contigs50611_1_1 and H_canaliculatus_M_contigs12150_3_1) or (H_canaliculatus_M_contigs16527_1_1) or (H_canaliculatus_M_contigs10630_2_1) or (H_canaliculatus_M_contigs25454_1_1) or (H_canaliculatus_M_contigs27211_1_1) or (H_canaliculatus_M_contigs27462_1_1) or (H_canaliculatus_M_contigs19507_1_1 and H_canaliculatus_M_contigs11669_1_1)

nitrate reduction VIIIb (dissimilatory)
1. NADH dehydrogenase (ubiquinone-8 ) (RXN0-5330)
   a ubiquinone + NADH + H+ → a ubiquinol + NAD+  (cytosol)
   Genes: (H_canaliculatus_M_contigs98_1_1) or (H_canaliculatus_M_contigs9948_1_3) or (H_canaliculatus_M_contigs26953_1_1) or (H_canaliculatus_M_contigs22091_2_1) or (H_canaliculatus_M_contigs50611_1_1) or (H_canaliculatus_M_contigs3680_1_1) or (H_canaliculatus_M_contigs18432_3_1) or (H_canaliculatus_M_contigs9856_1_1) or (H_canaliculatus_M_contigs7049_1_1) or (H_canaliculatus_M_contigs38226_1_3 and H_canaliculatus_M_contigs27211_1_1) or (H_canaliculatus_M_contigs6248_1_1) or (H_canaliculatus_M_contigs19507_1_1) or (H_canaliculatus_M_contigs44576_1_1) or (H_canaliculatus_M_contigs70883_1_1 and H_canaliculatus_M_contigs47956_1_1) or (H_canaliculatus_M_contigs11808_2_1) or (H_canaliculatus_M_contigs3680_1_1 and H_canaliculatus_M_contigs16527_1_1) or (H_canaliculatus_M_contigs15448_1_1) or (H_canaliculatus_M_contigs27526_1_1 and H_canaliculatus_M_contigs18182_2_1 and H_canaliculatus_M_contigs55538_1_1 and H_canaliculatus_M_contigs62047_1_1) or (H_canaliculatus_M_contigs11669_1_1) or (H_canaliculatus_M_contigs18221_1_2) or (H_canaliculatus_M_contigs32303_2_1) or (H_canaliculatus_M_contigs1424_3_1) or (H_canaliculatus_M_contigs43024_2_1) or (H_canaliculatus_M_contigs27526_1_1) or (H_canaliculatus_M_contigs32919_1_1 and H_canaliculatus_M_contigs44805_1_1 and H_canaliculatus_M_contigs6995_2_1 and H_canaliculatus_M_contigs3091_2_1 and H_canaliculatus_M_contigs51590_1_1) or (H_canaliculatus_M_contigs2519_1_3) or (H_canaliculatus_M_contigs13974_2_1) or (H_canaliculatus_M_contigs3267_1_1) or (H_canaliculatus_M_contigs17669_1_1) or (H_canaliculatus_M_contigs61517_1_1 and H_canaliculatus_M_contigs10788_1_1) or (H_canaliculatus_M_contigs27462_1_1 and H_canaliculatus_M_contigs6248_1_1) or (H_canaliculatus_M_contigs38226_1_3 and H_canaliculatus_M_contigs17669_1_1 and H_canaliculatus_M_contigs27211_1_1) or (H_canaliculatus_M_contigs50611_1_1 and H_canaliculatus_M_contigs12150_3_1) or (H_canaliculatus_M_contigs16527_1_1) or (H_canaliculatus_M_contigs10630_2_1) or (H_canaliculatus_M_contigs25454_1_1) or (H_canaliculatus_M_contigs27211_1_1) or (H_canaliculatus_M_contigs27462_1_1) or (H_canaliculatus_M_contigs19507_1_1 and H_canaliculatus_M_contigs11669_1_1)

cytidylyl molybdenum cofactor biosynthesis
1. CTP:molybdenum cofactor cytidylyltransferase (RXN0-6254)
   MoO2-molybdopterin cofactor + CTP + H+ → cytidylyl molybdenum cofactor (dioxo) + diphosphate  (cytosol)
   Genes: H_canaliculatus_M_contigs60823_1_1

cis-zeatin biosynthesis
1. IPP transferase (RXN0-6274)
   prenyl diphosphate + an adenosine37 in tRNA → N6-(3-methylbut-2-en-1-yl)-adenosine37 in tRNA + diphosphate  (cytosol)
   Genes: H_canaliculatus_M_contigs2497_1_1

methylphosphonate degradation I
1. phosphoribosyl 1,2-cyclic phosphodiesterase (RXN0-6710)
   5-phospho-α-D-ribose 1,2-cyclic phosphate + H2O → H+ + α-D-ribose 1,5-bisphosphate  (cytosol)
   Genes: (H_canaliculatus_M_contigs10624_2_1) or (H_canaliculatus_M_contigs35231_1_1) or (H_canaliculatus_M_contigs36102_1_1)

proline to cytochrome bo oxidase electron transfer
1. RXN0-7008
   a ubiquinone + L-proline → a ubiquinol + H+ + (S)-1-pyrroline-5-carboxylate  (cytosol)
   Genes: (H_canaliculatus_M_contigs27404_1_1 and H_canaliculatus_M_contigs40585_1_1 and H_canaliculatus_M_contigs75046_1_1 and H_canaliculatus_M_contigs56122_1_1 and H_canaliculatus_M_contigs45790_1_1 and H_canaliculatus_M_contigs26348_1_1) or (H_canaliculatus_M_contigs70341_1_1)

theophylline degradation
1. xanthine:NAD+ oxidoreductase (RXN0-901)
   xanthine + NAD+ + H2O ⇌ urate + NADH + H+  (cytosol)
   Genes: (H_canaliculatus_M_contigs14942_1_1 and H_canaliculatus_M_contigs12265_1_1) or (H_canaliculatus_M_contigs1018_1_2) or (H_canaliculatus_M_contigs4393_1_1 and H_canaliculatus_M_contigs1780_1_1) or (H_canaliculatus_M_contigs45395_1_1 and H_canaliculatus_M_contigs9433_1_1) or (H_canaliculatus_M_contigs23981_1_1) or (H_canaliculatus_M_contigs17360_1_1) or (H_canaliculatus_M_contigs2865_1_1) or (H_canaliculatus_M_contigs4393_1_1 and H_canaliculatus_M_contigs1018_1_2 and H_canaliculatus_M_contigs2865_1_1 and H_canaliculatus_M_contigs1780_1_1) or (H_canaliculatus_M_contigs58838_1_1) or (H_canaliculatus_M_contigs1018_1_2 and H_canaliculatus_M_contigs4393_1_1 and H_canaliculatus_M_contigs1780_1_1) or (H_canaliculatus_M_contigs23981_1_1 and H_canaliculatus_M_contigs45395_1_1 and H_canaliculatus_M_contigs9433_1_1 and H_canaliculatus_M_contigs58838_1_1) or (H_canaliculatus_M_contigs58737_1_1)
2. Xanthine:oxygen oxidoreductase (XANTHINE-OXIDASE-RXN)
   dioxygen + H2O + xanthine → urate + hydrogen peroxide  (cytosol)
   Genes: (H_canaliculatus_M_contigs45395_1_1 and H_canaliculatus_M_contigs9433_1_1) or (H_canaliculatus_M_contigs1018_1_2) or (H_canaliculatus_M_contigs4393_1_1 and H_canaliculatus_M_contigs1780_1_1) or (H_canaliculatus_M_contigs23981_1_1) or (H_canaliculatus_M_contigs17360_1_1) or (H_canaliculatus_M_contigs14942_1_1 and H_canaliculatus_M_contigs12265_1_1) or (H_canaliculatus_M_contigs1018_1_2 and H_canaliculatus_M_contigs4393_1_1 and H_canaliculatus_M_contigs1780_1_1) or (H_canaliculatus_M_contigs23981_1_1 and H_canaliculatus_M_contigs45395_1_1 and H_canaliculatus_M_contigs9433_1_1 and H_canaliculatus_M_contigs58838_1_1) or (H_canaliculatus_M_contigs2865_1_1) or (H_canaliculatus_M_contigs58737_1_1)

lipoate biosynthesis and incorporation I
1. LipB (RXN0-947)
   an octanoyl-[acp] + a [lipoyl-carrier protein]-L-lysine → a [lipoyl-carrier protein] N6-octanoyl-L-lysine + a soluble [acyl-carrier protein] + H+  (cytosol)
   Genes: (H_canaliculatus_M_contigs73220_1_1) or (H_canaliculatus_M_contigs74665_1_1) or (H_canaliculatus_M_contigs4291_2_1) or (H_canaliculatus_M_contigs58779_1_1 and H_canaliculatus_M_contigs53514_1_1) or (H_canaliculatus_M_contigs10048_1_1)
2. LS (RXN0-949)
   2 S-adenosyl-L-methionine + a [lipoyl-carrier protein] N6-octanoyl-L-lysine + an [Fe-S] cluster scaffold protein carrying a [4Fe-4S]+2 cluster + 6 H+ + 2 a reduced ferredoxin [iron-sulfur] cluster → a [lipoyl-carrier protein]-N6-[(R)-dihydrolipoyl]-L-lysine + 2 5'-deoxyadenosine + 2 L-methionine + an [Fe-S] cluster scaffold protein + 2 S2- + 4 Fe2+ + 2 an oxidized ferredoxin [iron-sulfur] cluster  (cytosol)
   Genes: (H_canaliculatus_M_contigs735_1_1 and H_canaliculatus_M_contigs1799_1_2) or (H_canaliculatus_M_contigs20819_1_1) or (H_canaliculatus_M_contigs45222_1_1) or (H_canaliculatus_M_contigs4672_1_2) or (H_canaliculatus_M_contigs65592_1_1 and H_canaliculatus_M_contigs679_3_2) or (H_canaliculatus_M_contigs25651_1_1) or (H_canaliculatus_M_contigs859_1_1) or (H_canaliculatus_M_contigs43572_1_2) or (H_canaliculatus_M_contigs500_1_1 and H_canaliculatus_M_contigs1873_1_1) or (H_canaliculatus_M_contigs4231_1_1) or (H_canaliculatus_M_contigs41357_1_1) or (H_canaliculatus_M_contigs4291_2_1) or (H_canaliculatus_M_contigs500_1_1) or (H_canaliculatus_M_contigs1601_1_1) or (H_canaliculatus_M_contigs2206_2_1) or (H_canaliculatus_M_contigs45222_1_1 and H_canaliculatus_M_contigs41357_1_1) or (H_canaliculatus_M_contigs20819_1_1 and H_canaliculatus_M_contigs71196_1_1 and H_canaliculatus_M_contigs3602_1_1 and H_canaliculatus_M_contigs49349_1_1) or (H_canaliculatus_M_contigs679_3_2) or (H_canaliculatus_M_contigs73220_1_1) or (H_canaliculatus_M_contigs25651_1_1 and H_canaliculatus_M_contigs40603_1_1) or (H_canaliculatus_M_contigs1601_1_1 and H_canaliculatus_M_contigs4231_1_1 and H_canaliculatus_M_contigs1799_1_2 and H_canaliculatus_M_contigs43572_1_2 and H_canaliculatus_M_contigs735_1_1) or (H_canaliculatus_M_contigs11152_1_1) or (H_canaliculatus_M_contigs19059_1_1)

guaiacol biosynthesis
1. catecho O-methyltransferase (RXN18C3-60)
   S-adenosyl-L-methionine + catechol → guaiacol + S-adenosyl-L-homocysteine + H+  (cytosol)
   Genes: H_canaliculatus_M_contigs8908_1_1

delta-carotene biosynthesis
1. rxn04772 (RXN1F-147)
   all-trans-lycopene → δ-carotene  (cytosol)
   Genes: (H_canaliculatus_M_contigs51299_1_1) or (H_canaliculatus_M_contigs49202_1_1) or (H_canaliculatus_M_contigs43968_1_1 and H_canaliculatus_M_contigs7945_1_1 and H_canaliculatus_M_contigs51299_1_1 and H_canaliculatus_M_contigs49202_1_1 and H_canaliculatus_M_contigs15152_2_1) or (H_canaliculatus_M_contigs49202_1_1 and H_canaliculatus_M_contigs15152_2_1) or (H_canaliculatus_M_contigs43968_1_1 and H_canaliculatus_M_contigs7945_1_1) or (H_canaliculatus_M_contigs7945_1_1)
2. rxn04771 (RXN1F-148)
   δ-carotene → α-carotene  (cytosol)
   Genes: (H_canaliculatus_M_contigs43968_1_1 and H_canaliculatus_M_contigs7945_1_1 and H_canaliculatus_M_contigs51299_1_1 and H_canaliculatus_M_contigs49202_1_1 and H_canaliculatus_M_contigs15152_2_1) or (H_canaliculatus_M_contigs49202_1_1 and H_canaliculatus_M_contigs15152_2_1)